Lipoprotein biosynthesis (diacylglyceryl transfer) in Spirochaeta isovalerica

Class: Protein modification. Proteins placed by automatic annotation (unreviewed entries).

Member: phosphatidylglycerol--prolipoprotein diacylglyceryl transferase (EC 2.5.1.145). Genes: lgt (HNR50_004045, A0A841RJ80)
  L-cysteinyl-[prolipoprotein] + a 1,2-diacyl-sn-glycero-3-phospho-(1'-sn-glycerol) = an S-1,2-diacyl-sn-glyceryl-L-cysteinyl-[prolipoprotein] + sn-glycerol 1-phosphate + H(+) [RHEA:56712]
